Organism: Ceratophyllum demersum
Source: MapMan bin assignment (PLAZA 5.0)

Component MPC2 (1):
CDE06G0214

MapMan bin: Lipid metabolism > fatty acid biosynthesis > citrate shuttle > MPC pyruvate carrier complex
Identifier: 5.1.1.5
Parent bin: Lipid metabolism > fatty acid biosynthesis > citrate shuttle
Child terms with annotated genes: Lipid metabolism > fatty acid biosynthesis > citrate shuttle > MPC pyruvate carrier complex > component MPC2 (1)
